Organism: Psychromicrobium silvestre. Proteins placed by automatic annotation (unreviewed entries).

Sub-pathway: NH(3) and pyruvate from L-alanine
Step 1 of 1: alanine dehydrogenase (EC 1.4.1.1). Genes: FHU41_002013 (A0A7Y9S706)
  L-alanine + NAD(+) + H2O = pyruvate + NH4(+) + NADH + H(+) [RHEA:18405]

Pathway: L-alanine degradation via dehydrogenase pathway (amino-acid degradation) in Psychromicrobium silvestre.
